Lipoate biosynthesis in Pectobacterium parmentieri SCC3193

Genome GCF_000260925.1 (Gammaproteobacteria); 2 of 3 orthologous groups present.

- LipA, Lipoate synthase (COG0320; EC 2.8.1.8): W5S_RS15305 (WP_014700745.1, 321 aa)
- LipB, Lipoate-protein ligase B (COG0321; EC 2.3.1.181): W5S_RS15300 (WP_015730927.1, 227 aa)
Not found in this genome: LplA (COG0095)
